Polypeptide chain elongation in Puccinia graminis f. sp. tritici CRL 75-36-700-3

Class: Protein biosynthesis. Proteins placed by automatic annotation (unreviewed entries).

Member. Genes: PGTG_01367 (E3JVG1)
  ATP + H2O = ADP + phosphate + H(+) [RHEA:13065]
